L-threonine biosynthesis in Flavimobilis marinus

Class: Amino-acid biosynthesis. Proteins placed by automatic annotation (unreviewed entries).

Sub-pathway: L-threonine from L-aspartate
Step 1 of 5: aspartate kinase (EC 2.7.2.4). Genes: SAMN04488035_0162 (A0A1I2CK83)
  L-aspartate + ATP = 4-phospho-L-aspartate + ADP [RHEA:23776]
Step 2 of 5: aspartate-semialdehyde dehydrogenase (EC 1.2.1.11). Genes: asd (SAMN04488035_0163, A0A1I2CKD7)
  L-aspartate 4-semialdehyde + phosphate + NADP(+) = 4-phospho-L-aspartate + NADPH + H(+) [RHEA:24284]
Step 3 of 5: homoserine dehydrogenase (EC 1.1.1.3). Genes: SAMN04488035_2397 (A0A1I2HKK7)
  L-homoserine + NAD(+) = L-aspartate 4-semialdehyde + NADH + H(+) [RHEA:15757]
  L-homoserine + NADP(+) = L-aspartate 4-semialdehyde + NADPH + H(+) [RHEA:15761]
Step 4 of 5: homoserine kinase (EC 2.7.1.39). Genes: thrB (SAMN04488035_2399, A0A1I2HK84)
  L-homoserine + ATP = O-phospho-L-homoserine + ADP + H(+) [RHEA:13985]
Step 5 of 5: threonine synthase (EC 4.2.3.1). Genes: SAMN04488035_2398 (A0A1I2HLC3)
  O-phospho-L-homoserine + H2O = L-threonine + phosphate [RHEA:10840]
